Amino acid metabolism > biosynthesis > serine family > non-photorespiratory serine
Solanum lycopersicum, MapMan bin assignment (PLAZA 5.0)

Identifier: 4.1.4.1
Parent bin: Amino acid metabolism > biosynthesis > serine family
Child terms with annotated genes: Amino acid metabolism > biosynthesis > serine family > non-photorespiratory serine > phosphoglycerate dehydrogenase (3); Amino acid metabolism > biosynthesis > serine family > non-photorespiratory serine > phosphoserine aminotransferase (1); Amino acid metabolism > biosynthesis > serine family > non-photorespiratory serine > phosphoserine phosphatase (1)

Amino acid metabolism > biosynthesis > serine family > non-photorespiratory serine > phosphoglycerate dehydrogenase (3):
LOC101254848, LOC101246616, LOC101266918

Amino acid metabolism > biosynthesis > serine family > non-photorespiratory serine > phosphoserine aminotransferase (1):
LOC101254553

Amino acid metabolism > biosynthesis > serine family > non-photorespiratory serine > phosphoserine phosphatase (1):
- LOC101264434 (phosphoserine phosphatase, chloroplastic)
